MapMan bin: Lipid metabolism > glycerolipid metabolism > glycerolipid degradation > phospholipase activities > phospholipase A2 activities > phospholipase A2 (pPLA2-III)
Species: Cucumis sativus
Database: MapMan bin assignment (MapMan store resource 536)
Identifier: 5.2.10.2.2.4
Parent bin: Lipid metabolism > glycerolipid metabolism > glycerolipid degradation > phospholipase activities > phospholipase A2 activities

Genes assigned to this bin (4):
- csav3_6g052720
- csav3_5g036350
- csav3_6g036370
- csav3_7g028100
